Organism: Cucumis melo
Source: MuskmelonCyc enzyme list, placed on PMN pathways by enzyme name (computationally predicted pathway/genome database)

Reaction steps:
1. 2 L-glutamate + 2 oxidized ferredoxin [iron-sulfur] cluster <=> 2-oxoglutarate + L-glutamine + 2 reduced ferredoxin [iron-sulfur] cluster + 2 H+ (EC 1.4.7.1)
   enzyme: glutamate dehydrogenase (ferredoxin), encoded by MELO3C009759.2

Genes (1): MELO3C009759.2

The pathway described above is: L-glutamate biosynthesis V

Identifier: PWY-4341
Pathway class: L-glutamate Biosynthesis
Evidence in the reference record: computational

Summary (from the reference record of this pathway):
Glutamate synthase (glutamine-oxoglutarate aminotransferase, GOGAT) is an important enzyme involved in ammonia (nitrogen) assimilation. Arabidopsis, like many other plants, has both NADH-dependent and Ferredoxin-dependent GOGAT (Fd-GOGAT). The ferredoxin-dependent GOGAT is the predominant form found in Arabidopsis. There are two genes in Arabidopsis encoding Fd-GOGAT. GLU1 is primarily expressed in the leaves and its expression is induced by light and sucrose, whereas GLU2 is preferentially expressed in roots. GLU1 plays a major role in assimilating the large amount of ammonia released from photorespiration and is also involved in primary nitrogen assimilation in leaves. GLU2 may be involved in primary nitrogen assimilation in roots.
